One subsystem of AGORA2 Shigella flexneri 5a str M90T, a genome-scale metabolic model of Shigella flexneri 5a str M90T, version 2.01: 34 reactions and 20 genes.

- Acetyl-CoA + D-Glucosamine 1-phosphate → N-Acetyl-D-glucosamine 1-phosphate + CoA + H+ in the cytosol. glucosamine-1-phosphate N-acetyltransferase (EC 2.3.1.157), encoded by 1086030.3.4062_5_4.peg.
- ATP + Ammonium + Undecaprenyl-diphospho-N-acetylmuramoyl-(N-acetylglucosamine)-L-alanyl-D-glutamyl-L-lysyl-D-alanyl-D-alanine → ADP + H+ + phosphate + Undecaprenyl-diphospho-N-acetylmuramoyl-(N-acetylglucosamine)-L-alanyl-D-glutaminyl-L-lysyl-D-alanyl-D-alanine in the cytosol. glutamine synthetase (uaaAgld) (EC 6.3.1.2), encoded by Shigella_flexneri_5a_str_M90T__.RAST.CDS.4410.
- Glycerol 3-phosphate + fa6coa,Iso-C16:0 CoA Isohexadecanoyl-CoA ⇌ 1-hexadecanoyl-sn-glycerol 3-phosphate + CoA in the cytosol. Hexadecanoyl(palmitoyl)-glycerol-3-phosphate O-acyltransferase, encoded by Shigella_flexneri_5a_str_M90T__.RAST.CDS.3845 or (Shigella_flexneri_5a_str_M90T__.RAST.CDS.2299 and unknown gene).
- D-Glucosamine 1-phosphate ⇌ D-Glucosamine 6-phosphate in the cytosol. phosphoglucosamine mutase (EC 5.4.2.10), encoded by 1086030.3.3487_3.peg.
- Glycerol 3-phosphate + Stearoyl-CoA (n-C18:0CoA) → 1-octadecanoyl-sn-glycerol 3-phosphate + CoA in the cytosol. Stearoyl-glycerol-3-phosphate O-acyltransferase, encoded by Shigella_flexneri_5a_str_M90T__.RAST.CDS.3845 or (Shigella_flexneri_5a_str_M90T__.RAST.CDS.2299 and unknown gene).
- Glycerol 3-phosphate + Tetradecanoyl-CoA (n-C14:0CoA) ⇌ 1-tetradecanoyl-sn-glycerol 3-phosphate + CoA in the cytosol. Tetradecanoyl-CoA(myristoyl)-glycerol-3-phosphate O-acyltransferase, encoded by Shigella_flexneri_5a_str_M90T__.RAST.CDS.3845 or (unknown gene and Shigella_flexneri_5a_str_M90T__.RAST.CDS.2299).
- dTDP-4-dehydro-6-deoxy-alpha-D-glucose(2-) + L-glutamate → 2-Oxoglutarate + dTDP-4-amino-4,6-dideoxy-D-galactose in the cytosol. dTDP-4-amino-4,6-dideoxy-D-glucose transaminase (EC 2.6.1.59), encoded by Shigella_flexneri_5a_str_M90T__.RAST.CDS.4332.
- Acetyl-CoA + dTDP-4-amino-4,6-dideoxy-D-galactose → CoA + dTDP-4-acetamido-4,6-dideoxy-D-galactose + H+ in the cytosol. dTDP-4-amino-4,6-dideoxy-D-glucose acetyltransferase (EC 2.3.1.210), encoded by Shigella_flexneri_5a_str_M90T__.RAST.CDS.4331.
- dTDP-4-dehydro-6-deoxy-alpha-D-glucose(2-) → dTDP-4-dehydro-6-deoxy-L-mannose(2-) in the cytosol. DTDP-4-Dehydrorhamnose 3, 5-Epimerase (EC 5.1.3.13), encoded by Shigella_flexneri_5a_str_M90T__.RAST.CDS.1151.
- Myristoyllipoteichoic acid (n=24), linked, unsubstituted + 24 UDP-N-acetyl-alpha-D-glucosamine(2-) ⇌ 24 H+ + Myristoyllipoteichoic acid (n=24), linked, N-acetyl-D-glucosamine + 24 UDP in the cytosol. myristoyl-lipoteichoic acid synthesis (n=24), linked, N-acetylglucosamine substituted (EC 2.7.8.-), encoded by Shigella_flexneri_5a_str_M90T__.RAST.CDS.4325.
- Palmitoyllipoteichoic acid (n=24), linked, unsubstituted + 24 UDP-N-acetyl-alpha-D-glucosamine(2-) ⇌ 24 H+ + Palmitoyllipoteichoic acid (n=24), linked, N-acetyl-D-glucosamine + 24 UDP in the cytosol. palmitoyl-lipoteichoic acid synthesis (n=24), linked, N-acetylglucosamine substituted (EC 2.7.8.-), encoded by Shigella_flexneri_5a_str_M90T__.RAST.CDS.4325.
- Stearoyllipoteichoic acid (n=24), linked, unsubstituted + 24 UDP-N-acetyl-alpha-D-glucosamine(2-) ⇌ 24 H+ + Stearoyllipoteichoic acid (n=24), linked, N-acetyl-D-glucosamine + 24 UDP in the cytosol. stearoyl-lipoteichoic acid synthesis (n=24), linked, N-acetylglucosamine substituted (EC 2.7.8.-), encoded by Shigella_flexneri_5a_str_M90T__.RAST.CDS.4325.
- Anteisopentadecanoyllipoteichoic acid (n=24), linked, unsubstituted + 24 UDP-N-acetyl-alpha-D-glucosamine(2-) ⇌ Anteisopentadecanoyllipoteichoic acid (n=24), linked, N-acetyl-D-glucosamine + 24 H+ + 24 UDP in the cytosol. anteisopentadecanoyl-lipoteichoic acid synthesis (n=24), linked, N-acetylglucosamine substituted (EC 2.7.8.-), encoded by Shigella_flexneri_5a_str_M90T__.RAST.CDS.4325.
- Anteisoheptadecanoyllipoteichoic acid (n=24), linked, unsubstituted + 24 UDP-N-acetyl-alpha-D-glucosamine(2-) ⇌ Anteisoheptadecanoyllipoteichoic acid (n=24), linked, N-acetyl-D-glucosamine + 24 H+ + 24 UDP in the cytosol. anteisoheptadecanoyl-lipoteichoic acid synthesis (n=24), linked, N-acetylglucosamine substituted (EC 2.7.8.-), encoded by Shigella_flexneri_5a_str_M90T__.RAST.CDS.4325.
- Isotetradecanoyllipoteichoic acid (n=24), linked, unsubstituted + 24 UDP-N-acetyl-alpha-D-glucosamine(2-) ⇌ 24 H+ + Isotetradecanoyllipoteichoic acid (n=24), linked, N-acetyl-D-glucosamine + 24 UDP in the cytosol. isotetradecanoyl-lipoteichoic acid synthesis (n=24), linked, N-acetylglucosamine substituted (EC 2.7.8.-), encoded by Shigella_flexneri_5a_str_M90T__.RAST.CDS.4325.
- Isopentadecanoyllipoteichoic acid (n=24), linked, unsubstituted + 24 UDP-N-acetyl-alpha-D-glucosamine(2-) ⇌ 24 H+ + Isopentadecanoyllipoteichoic acid (n=24), linked, N-acetyl-D-glucosamine + 24 UDP in the cytosol. isopentadecanoyl-lipoteichoic acid synthesis (n=24), linked, N-acetylglucosamine substituted (EC 2.7.8.-), encoded by Shigella_flexneri_5a_str_M90T__.RAST.CDS.4325.
- Isohexadecanoyllipoteichoic acid (n=24), linked, unsubstituted + 24 UDP-N-acetyl-alpha-D-glucosamine(2-) ⇌ 24 H+ + Isohexadecanoyllipoteichoic acid (n=24), linked, N-acetyl-D-glucosamine + 24 UDP in the cytosol. isohexadecanoyl-lipoteichoic acid synthesis (n=24), linked, N-acetylglucosamine substituted (EC 2.7.8.-), encoded by Shigella_flexneri_5a_str_M90T__.RAST.CDS.4325.
- Isoheptadecanoyllipoteichoic acid (n=24), linked, unsubstituted + 24 UDP-N-acetyl-alpha-D-glucosamine(2-) ⇌ 24 H+ + Isoheptadecanoyllipoteichoic acid (n=24), linked, N-acetyl-D-glucosamine + 24 UDP in the cytosol. isoheptadecanoyl-lipoteichoic acid synthesis (n=24), linked, N-acetylglucosamine substituted (EC 2.7.8.-), encoded by Shigella_flexneri_5a_str_M90T__.RAST.CDS.4325.
- H+ + NADPH + UDP-N-acetyl-3-O-(1-carboxyvinyl)-D-glucosamine → NADP+ + UDP-N-acetylmuramate in the cytosol. UDP-N-acetylenolpyruvoylglucosamine reductase (EC 1.1.1.158), encoded by Shigella_flexneri_5a_str_M90T__.RAST.CDS.3978.
- L-alanine + ATP + UDP-N-acetylmuramate → ADP + H+ + phosphate + UDP-N-acetylmuramoyl-L-alanine in the cytosol. UDP-N-acetylmuramoyl-L-alanine synthetase (EC 6.3.2.8), encoded by Shigella_flexneri_5a_str_M90T__.RAST.CDS.3466.
- ATP + D-Glutamate + UDP-N-acetylmuramoyl-L-alanine → ADP + H+ + phosphate + UDP-N-acetylmuramoyl-L-alanyl-D-glutamate in the cytosol. UDP-N-acetylmuramoyl-L-alanyl-D-glutamate synthetase (EC 6.3.2.9), encoded by Shigella_flexneri_5a_str_M90T__.RAST.CDS.3469.
- meso-2,6-Diaminoheptanedioate + ATP + UDP-N-acetylmuramoyl-L-alanyl-D-glutamate → ADP + H+ + phosphate + UDP-N-acetylmuramoyl-L-alanyl-D-gamma-glutamyl-meso-2,6-diaminopimelate in the cytosol. UDP-N-acetylmuramoyl-L-alanyl-D-glutamyl-meso-2,6-diaminopimelate synthetase (EC 6.3.2.13), encoded by Shigella_flexneri_5a_str_M90T__.RAST.CDS.3472.
- D-Alanyl-D-alanine + ATP + UDP-N-acetylmuramoyl-L-alanyl-D-gamma-glutamyl-meso-2,6-diaminopimelate → ADP + H+ + phosphate + UDP-N-acetylmuramoyl-L-alanyl-D-glutamyl-meso-2,6-diaminopimeloyl-D-alanyl-D-alanine in the cytosol. UDP-N-acetylmuramoyl-L-alanyl-D-glutamyl-meso-2,6-diaminopimeloyl-D-alanyl-D-alanine synthetase (EC 6.3.2.15), no gene assigned.
- Undecaprenyl phosphate + UDP-N-acetylmuramoyl-L-alanyl-D-glutamyl-meso-2,6-diaminopimeloyl-D-alanyl-D-alanine → Undecaprenyl-diphospho-N-acetylmuramoyl-L-alanyl-D-glutamyl-meso-2,6-diaminopimeloyl-D-alanyl-D-alanine + UMP in the cytosol. phospho-N-acetylmuramoyl-pentapeptide-transferase (meso-2,6-diaminopimelate) (EC 2.7.8.13), encoded by Shigella_flexneri_5a_str_M90T__.RAST.CDS.3470.
- UDP-N-acetyl-alpha-D-glucosamine(2-) + Undecaprenyl-diphospho-N-acetylmuramoyl-L-alanyl-D-glutamyl-meso-2,6-diaminopimeloyl-D-alanyl-D-alanine → H+ + Undecaprenyl-diphospho-N-acetylmuramoyl-(N-acetylglucosamine)-L-ala-D-glu-meso-2,6-diaminopimeloyl-D-ala-D-ala + UDP in the cytosol. UDP-N-acetylglucosamine-N-acetylmuramyl-(pentapeptide)pyrophosphoryl-undecaprenol N-acetylglucosamine transferase (EC 2.4.1.227), encoded by Shigella_flexneri_5a_str_M90T__.RAST.CDS.3467.
- ATP + Ammonium + Undecaprenyl-diphospho-N-acetylmuramoyl-(N-acetylglucosamine)-L-ala-D-glu-meso-2,6-diaminopimeloyl-D-ala-D-ala → ADP + H+ + phosphate + Undecaprenyl-diphospho-N-acetylmuramoyl-(N-acetylglucosamine)-L-alanyl-D-glutaminyl-meso-2,6-diaminopimeloyl-D-alanyl-D-alanine in the cytosol. glutamine synthetase (uaagmda) (EC 6.3.1.2), encoded by Shigella_flexneri_5a_str_M90T__.RAST.CDS.4410.
- Peptidoglycan polymer (n-1 subunits) + H+ + Undecaprenyl-diphospho-N-acetylmuramoyl-(N-acetylglucosamine)-L-ala-D-glu-meso-2,6-diaminopimeloyl-D-ala-D-ala → Peptidoglycan polymer (n subunits) + CO2 + Undecaprenyl diphosphate in the cytosol. Peptidoglycan subunit synthesis, encoded by Shigella_flexneri_5a_str_M90T__.RAST.CDS.3413 or Shigella_flexneri_5a_str_M90T__.RAST.CDS.4671.
- H2O + Undecaprenyl diphosphate → H+ + phosphate + Undecaprenyl phosphate in the cytosol. undecaprenyl-diphosphatase (EC 3.6.1.27), encoded by Shigella_flexneri_5a_str_M90T__.RAST.CDS.48.
- UDP-N-acetyl-alpha-D-glucosamine(2-) + Undecaprenyl phosphate → UMP + Undecaprenyl diphospho N-acetyl-glucosamine in the cytosol. UDP-N-acetylglucosamine:undecaprenylphosphate N-acetylglucosamine -1-phosphate transferase (EC 2.7.8.33), encoded by Shigella_flexneri_5a_str_M90T__.RAST.CDS.4325.
- UDP-N-acetylmuramoyl-L-alanyl-gamma-D-glutamyl-L-lysyl-D-alanyl-D-alanine + Undecaprenyl phosphate → Undecaprenyl-diphospho-N-acetylmuramoyl-L-alanyl-gamma-D-glutamyl-L-lysyl-D-alanyl-D-alanine + UMP in the cytosol. phospho-N-acetylmuramoyl-pentapeptide-transferase (gamma-glutamate) (EC 2.7.8.13), encoded by Shigella_flexneri_5a_str_M90T__.RAST.CDS.3470.
- Undecaprenyl-diphospho-N-acetylmuramoyl-L-alanyl-gamma-D-glutamyl-L-lysyl-D-alanyl-D-alanine + UDP-N-acetyl-alpha-D-glucosamine(2-) → H+ + Undecaprenyl-diphospho-N-acetylmuramoyl-(N-acetylglucosamine)-L-alanyl-gamma-D-glutamyl-L-lysyl-D-alanyl-D-alanine + UDP in the cytosol. UDP-N-acetylglucosamine-N-acetylmuramyl-(pentapeptide)pyrophosphoryl-undecaprenol N-acetylglucosamine transferase (EC 2.4.1.227), encoded by Shigella_flexneri_5a_str_M90T__.RAST.CDS.3467.
- ATP + Ammonium + Undecaprenyl-diphospho-N-acetylmuramoyl-(N-acetylglucosamine)-L-alanyl-gamma-D-glutamyl-L-lysyl-D-alanyl-D-alanine → ADP + H+ + phosphate + Undecaprenyl-diphospho-N-acetylmuramoyl-(N-acetylglucosamine)-L-alanyl-D-isoglutaminyl-L-lysyl-D-alanyl-D-alanine in the cytosol. glutamine synthetase (uaaGgla) (EC 6.3.1.2), encoded by Shigella_flexneri_5a_str_M90T__.RAST.CDS.4410.
- Farnesyl diphosphate + 8 Isopentenyl diphosphate → 8 Diphosphate + Undecaprenyl diphosphate in the cytosol. Undecaprenyl diphosphate synthase (EC 2.5.1.31), encoded by Shigella_flexneri_5a_str_M90T__.RAST.CDS.3387.
- 2-Octaprenyl-6-methoxy-1,4-benzoquinone + S-Adenosyl-L-methionine → 2-Octaprenyl-3-methyl-6-methoxy-1,4-benzoquinone + S-Adenosyl-L-homocysteine + H+ in the cytosol. URFGTT (EC 2.1.1.-), encoded by 1086030.3.3976_13.peg.

Subsystem: Cell wall biosynthesis